L-threonine biosynthesis in Nitrosococcus wardiae

Class: Amino-acid biosynthesis. Proteins placed by automatic annotation (unreviewed entries).

Sub-pathway: L-threonine from L-aspartate
Step 1 of 5: aspartate kinase (EC 2.7.2.4). Genes: E3U44_13825 (A0A4P7C239), E3U44_17580 (A0A4P7C322)
  L-aspartate + ATP = 4-phospho-L-aspartate + ADP [RHEA:23776]
Step 2 of 5: aspartate-semialdehyde dehydrogenase (EC 1.2.1.11). Genes: asd (E3U44_13880, A0A4V1AW57)
  L-aspartate 4-semialdehyde + phosphate + NADP(+) = 4-phospho-L-aspartate + NADPH + H(+) [RHEA:24284]
Step 3 of 5: homoserine dehydrogenase (EC 1.1.1.3). Genes: E3U44_00670 (A0A4V1AVH7)
  L-homoserine + NAD(+) = L-aspartate 4-semialdehyde + NADH + H(+) [RHEA:15757]
Step 5 of 5: threonine synthase (EC 4.2.3.1). Genes: E3U44_00665 (A0A4P7BVR3)
  O-phospho-L-homoserine + H2O = L-threonine + phosphate [RHEA:10840]
